AGORA2 Lachnospiraceae nov ERR1203970: Methionine and cysteine metabolism
Organism: Lachnospiraceae nov ERR1203970
18 reactions and 13 genes.
Reactions are grouped by the subsystem they have in other AGORA2 strains.

1. Adenosylhomocysteinase, EC 3.3.1.1
   S-Adenosyl-L-homocysteine + H2O ⇌ Adenosine + L-homocysteine  (cytoplasm)
   Genes: ERR1203970.contigs.RAST.CDS.2584

2. O-Acetyl-L-homoserine acetate-lyase, EC 2.5.1.49
   O-Acetyl-L-homoserine + Reduced thioredoxin + thiosulfate(2-) ⇌ Acetate + H+ + L-homocysteine + Sulfite + Oxidized thioredoxin  (cytoplasm)
   Genes: ERR1203970.contigs.RAST.CDS.1624

3. cysteine synthase (Thiosulfate), EC 2.5.1.47
   O-Acetyl-L-serine + Reduced thioredoxin + thiosulfate(2-) ⇌ Acetate + L-cysteine + H+ + Sulfite + Oxidized thioredoxin  (cytoplasm)
   Genes: ERR1203970.contigs.RAST.CDS.659

4. Cysteine Desulfhydrase, EC 4.4.1.1
   L-cysteine + H2O → Hydrogen sulfide + Ammonium + Pyruvate  (cytoplasm)
   Genes: ERR1203970.contigs.RAST.CDS.3487

5. O-acetylhomoserine (thiol)-lyase, EC 2.5.1.49
   O-Acetyl-L-homoserine + Hydrogen sulfide → Acetate + H+ + L-homocysteine  (cytoplasm)
   Genes: ERR1203970.contigs.RAST.CDS.1624

6. 5-MethyltetrahydrofolateL-homocysteine S-methyltransferase, EC 2.1.1.13
   5-Methyltetrahydrofolate + L-homocysteine ⇌ H+ + L-methionine + 5,6,7,8-Tetrahydrofolate  (cytoplasm)
   Genes: ERR1203970.contigs.RAST.CDS.1475

7. Methionine Adenosyltransferase, EC 2.5.1.6
   ATP + H2O + L-methionine → S-Adenosyl-L-methionine + phosphate + Diphosphate  (cytoplasm)
   Genes: ERR1203970.contigs.RAST.CDS.2298

8. cysteine synthase, EC 2.5.1.47
   O-Acetyl-L-serine + Hydrogen sulfide → Acetate + L-cysteine + H+  (cytoplasm)
   Genes: ERR1203970.contigs.RAST.CDS.659

9. O-Acetyl-L-homoserine succinate-lyase (adding cysteine), EC 2.5.1.48
   O-Acetyl-L-homoserine + L-cysteine → Acetate + L-cystathionine + H+  (cytoplasm)
   Genes: ERR1203970.contigs.RAST.CDS.3488

10. cystathionine b-lyase, EC 4.4.1.8
   L-cystathionine + H2O → L-homocysteine + Ammonium + Pyruvate  (cytoplasm)
   Genes: ERR1203970.contigs.RAST.CDS.3487

11. O-succinylhomoserine lyase reversible, EC 4.2.99.9
   L-cysteine + O-Succinyl-L-homoserine ⇌ L-cystathionine + H+ + Succinate  (cytoplasm)
   Genes: ERR1203970.contigs.RAST.CDS.3488

12. O-succinylhomoserine lyase (H2S), irreversible, EC 4.2.99.9
   Hydrogen sulfide + O-Succinyl-L-homoserine → H+ + L-homocysteine + Succinate  (cytoplasm)
   Genes: ERR1203970.contigs.RAST.CDS.1624

13. S-adenosylhomocysteine nucleosidase reversible, EC 3.2.2.9
   S-Adenosyl-L-homocysteine + H2O ⇌ Adenine + S-Ribosyl-L-homocysteine  (cytoplasm)
   Genes: ERR1203970.contigs.RAST.CDS.2635 and ERR1203970.contigs.RAST.CDS.2635

14. S-ribosylhomocysteine cleavage enzyme, EC 4.4.1.21
   S-Ribosyl-L-homocysteine → 4,5-dihydroxy-2,3-pentanedione + L-homocysteine  (cytoplasm)
   Genes: ERR1203970.contigs.RAST.CDS.2634

15. homoserine O-succinyltransferase, EC 2.3.1.46
   L-homoserine + Succinyl-CoA → CoA + O-Succinyl-L-homoserine  (cytoplasm)
   Genes: ERR1203970.contigs.RAST.CDS.3512

16. O-succinylhomoserine lyase (elimination)
   H2O + O-Succinyl-L-homoserine → 2-Oxobutanoate + H+ + Ammonium + Succinate  (cytoplasm)
   Genes: ERR1203970.contigs.RAST.CDS.3488

17. Serine acetyltransferase (EC 2.3.1.30)
   Acetyl-CoA + L-serine → O-Acetyl-L-serine + CoA  (cytoplasm)
   Genes: ERR1203970.contigs.RAST.CDS.604

18. L-Serine Ammonia-Lyase Ec:4.3.1.17
   L-serine → Ammonium + Pyruvate  (cytoplasm)
   Genes: ERR1203970.contigs.RAST.CDS.1105 and ERR1203970.contigs.RAST.CDS.1104

Genes: ERR1203970.contigs.RAST.CDS.2584, ERR1203970.contigs.RAST.CDS.2635, ERR1203970.contigs.RAST.CDS.1624, ERR1203970.contigs.RAST.CDS.3487, ERR1203970.contigs.RAST.CDS.659, ERR1203970.contigs.RAST.CDS.3512, ERR1203970.contigs.RAST.CDS.2298, ERR1203970.contigs.RAST.CDS.3488, ERR1203970.contigs.RAST.CDS.1475, ERR1203970.contigs.RAST.CDS.2634, ERR1203970.contigs.RAST.CDS.604, ERR1203970.contigs.RAST.CDS.1105, ERR1203970.contigs.RAST.CDS.1104